Bacterial secretion system - Leucobacter tenebrionis
KEGG pathway ltn03070
Organism: Leucobacter tenebrionis (Prokaryotes > Bacteria > Actinomycetota > Leucobacter)
Genes are placed on KEGG's reference pathway by orthology. The organism may not use every step.
Class: Environmental Information Processing > Membrane transport

[Genes]
  secD (KVY00_01735): protein translocase subunit SecD [K03072]
  secF (KVY00_01730): protein translocase subunit SecF [K03074]
  secE (KVY00_10935): preprotein translocase subunit SecE [K03073]
  secG (KVY00_00735): preprotein translocase subunit SecG [K03075]
  secY (KVY00_04840): preprotein translocase subunit SecY [K03076]
  yajC (KVY00_01740): preprotein translocase subunit YajC [K03210]
  yidC (KVY00_09310): membrane protein insertase YidC [K03217]
  KVY00_13340: YidC/Oxa1 family membrane protein insertase [K03217]
  secA (KVY00_05940): preprotein translocase subunit SecA [K03070; EC 7.4.2.8]
  ftsY (KVY00_02175): signal recognition particle-docking protein FtsY [K03110]
  ffh (KVY00_02165): signal recognition particle protein [K03106; EC 3.6.5.4]
  KVY00_06160: twin-arginine translocase TatA/TatE family subunit [K03116]
  KVY00_06165: twin-arginine translocase TatA/TatE family subunit [K03116]
  KVY00_03435: twin-arginine translocase TatA/TatE family subunit [K03117]
  tatC (KVY00_00420): twin-arginine translocase subunit TatC [K03118]
